Glycerolipid metabolism in Microbacterium paludicola CC3
Subsystem of EMBL GEMs Microbacterium paludicola CC3, a genome-scale metabolic model of Microbacterium paludicola CC3. It holds 3 reactions and 6 genes.
The model file names no subsystems; reactions are grouped by the subsystem or pathway that their identifiers have in BiGG, VMH, KEGG or MetaCyc, so a group may be only a fragment of its pathway.

- D-Glyceraldehyde + H+ + Nicotinamide adenine dinucleotide phosphate - reduced => Glycerol + Nicotinamide adenine dinucleotide phosphate in the cytosol. Alcohol dehydrogenase  glycerol  NADP (EC 1.1.1.72), encoded by WP_071918310.1 or WP_071919292.1.
- ATP + Dihydroxyacetone => ADP + Dihydroxyacetone phosphate + H+ in the cytosol. Dihydroxyacetone kinase (EC 2.7.1.29), encoded by WP_023952723.1 or WP_071918714.1.
- D-Glyceraldehyde + H2O + Nicotinamide adenine dinucleotide => (R)-Glycerate + 2 H+ + Nicotinamide adenine dinucleotide - reduced in the cytosol. D-Glyceraldehyde dehydrogenase (EC 1.2.1.3), encoded by WP_071918500.1 or WP_071918848.1.